Organism: Nasonia vitripennis. Proteins placed by automatic annotation (unreviewed entries).

Sub-pathway: phosphatidylethanolamine from CDP-diacylglycerol
Step 2 of 2: phosphatidylserine decarboxylase (EC 4.1.1.65). Genes: 100123766 (A0A7M7LJX8)
  a 1,2-diacyl-sn-glycero-3-phospho-L-serine + H(+) = a 1,2-diacyl-sn-glycero-3-phosphoethanolamine + CO2 [RHEA:20828]

Not placed at a step:
Other members. Genes: 100117898 (A0A7M7G492)

Pathway: phosphatidylethanolamine biosynthesis (phospholipid metabolism) in Nasonia vitripennis.
